Selenocysteinyl-tRNA(Sec) biosynthesis in Iodobacter fluviatilis

Class: Aminoacyl-tRNA biosynthesis. Proteins placed by automatic annotation (unreviewed entries).

Sub-pathway: L-seryl-tRNA(Sec) from L-serine and tRNA(Sec)
Step 1 of 1: serine--tRNA ligase (EC 6.1.1.11). Genes: serS (C1H71_16260, A0A7G3GE27)
  tRNA(Sec) + L-serine + ATP = L-seryl-tRNA(Sec) + AMP + diphosphate + H(+) [RHEA:42580]
  tRNA(Ser) + L-serine + ATP = L-seryl-tRNA(Ser) + AMP + diphosphate + H(+) [RHEA:12292]
